Aromatic amino acid biosynthesis in Propionimicrobium PCR01-08-3

Genome GCF_030286045.1 (Actinomycetota); 17 of 23 orthologous groups present.

- AroG2, 3-deoxy-D-arabino-heptulosonate 7-phosphate (DAHP) synthase (COG3200; EC 2.5.1.54): QQ658_RS09055 (WP_286027083.1, 448 aa)
  D-erythrose 4-phosphate + phosphoenolpyruvate + H2O = 7-phospho-2-dehydro-3-deoxy-D-arabino-heptonate + phosphate
- AroB, 3-dehydroquinate synthetase (COG0337; EC 4.2.3.4): QQ658_RS06005 (WP_286026746.1, 362 aa)
  7-phospho-2-dehydro-3-deoxy-D-arabino-heptonate = 3-dehydroquinate + phosphate
- AroD, 3-dehydroquinate dehydratase (COG0710; EC 4.2.1.10): QQ658_RS11085 (WP_286024908.1, 257 aa)
  3-dehydroquinate = 3-dehydroshikimate + H2O
- AroE, Shikimate 5-dehydrogenase (COG0169; EC 1.1.1.25): QQ658_RS14765 (WP_286025594.1, 335 aa)
  shikimate + NADP(+) = 3-dehydroshikimate + NADPH + H(+)
- AroK, Shikimate kinase (COG0703; EC 2.7.1.71): QQ658_RS06000 (WP_286026745.1, 172 aa)
  shikimate + ATP = 3-phosphoshikimate + ADP + H(+)
- AroA, 5-enolpyruvylshikimate-3-phosphate synthase (COG0128; EC 2.5.1.19): QQ658_RS05480 (WP_286026650.1, 434 aa)
  3-phosphoshikimate + phosphoenolpyruvate = 5-O-(1-carboxyvinyl)-3-phosphoshikimate + phosphate
- AroC, Chorismate synthase (COG0082; EC 4.2.3.5): QQ658_RS05995 (WP_286026744.1, 399 aa)
  5-O-(1-carboxyvinyl)-3-phosphoshikimate = chorismate + phosphate
- PheA, Chorismate mutase (COG1605; EC 5.4.99.5): QQ658_RS02550 (WP_286026116.1, 104 aa)
  chorismate = prephenate
- PheA2, Prephenate dehydratase (COG0077; EC 4.2.1.51): QQ658_RS14630 (WP_286025571.1, 322 aa)
  prephenate + H(+) = 3-phenylpyruvate + CO2 + H2O
- TyrA, Prephenate dehydrogenase (COG0287; EC 1.3.1.12): QQ658_RS06155 (WP_286026775.1, 367 aa)
  prephenate + NAD(+) = 3-(4-hydroxyphenyl)pyruvate + CO2 + NADH
- TrpE, Anthranilate/para-aminobenzoate synthases component I (COG0147): QQ658_RS05795 (WP_286026710.1, 523 aa)
- PabA, Anthranilate/para-aminobenzoate synthase component II (glutamine amidotransferase) (COG0512): QQ658_RS14945 (WP_286025626.1, 210 aa)
- TrpD, Anthranilate phosphoribosyltransferase glycosyltransferase domain (COG0547; EC 2.4.2.18): QQ658_RS09115 (WP_286024548.1, 349 aa)
  N-(5-phospho-beta-D-ribosyl)anthranilate + diphosphate = 5-phospho-alpha-D-ribose 1-diphosphate + anthranilate
- TrpC, Indole-3-glycerol phosphate synthase (COG0134; EC 4.1.1.48): QQ658_RS05800 (WP_286026711.1, 262 aa)
  1-(2-carboxyphenylamino)-1-deoxy-D-ribulose 5-phosphate + H(+) = (1S,2R)-1-C-(indol-3-yl)glycerol 3-phosphate + CO2 + H2O
- TrpA, Tryptophan synthase alpha chain (COG0159; EC 4.2.1.20): QQ658_RS05810 (WP_286027041.1, 271 aa)
  (1S,2R)-1-C-(indol-3-yl)glycerol 3-phosphate + L-serine = D-glyceraldehyde 3-phosphate + L-tryptophan + H2O
- TrpB, Tryptophan synthase beta chain (COG0133; EC 4.2.1.20): QQ658_RS05805 (WP_286026712.1, 414 aa)
  (1S,2R)-1-C-(indol-3-yl)glycerol 3-phosphate + L-serine = D-glyceraldehyde 3-phosphate + L-tryptophan + H2O
- TrpB2, Predicted alternative tryptophan synthase beta-subunit (paralog of TrpB) (COG1350; EC 4.2.1.20): QQ658_RS02670 (WP_286026139.1, 437 aa)
  (1S,2R)-1-C-(indol-3-yl)glycerol 3-phosphate + L-serine = D-glyceraldehyde 3-phosphate + L-tryptophan + H2O
Not found in this genome: AroGA (COG2876), AroG1 (COG0722), AroQ (COG0757), AroK2 (COG1685), AroH (COG4401), TrpF (COG0135)
